KRTAP10-10
Organism: Homo sapiens
Evidence: text mining, prediction, high-throughput screens or automatic expansion of pathway diagrams; not curated as such by hand
Identifier: P60014
Protein name: Keratin-associated protein 10-10

Text-mined or predicted regulation:
1. Transcription factors without a cited paper, each regulates transcription of KRTAP10-10: EGR1 [PAZAR, DoRothEA confidence D]